Pathway: Nitrogen metabolism - Streptomyces cyaneofuscatus
KEGG pathway scye00910
Organism: Streptomyces cyaneofuscatus (Prokaryotes > Bacteria > Actinomycetota > Streptomyces)
Genes are placed on KEGG's reference pathway by orthology. The organism may not use every step.
Class: Metabolism > Energy metabolism

Assimilatory nitrate reduction, nitrate => ammonia (module M00531, partly present):
1. Nitrate <=> Nitrite. Nitrite + Acceptor + H2O <=> Nitrate + Reduced acceptor (R00798, EC 1.7.99.-). Catalysed by assimilatory nitrate reductase electron transfer subunit: R2B67_25970; assimilatory nitrate reductase catalytic subunit: R2B67_21375, R2B67_26015.
2. Nitrite => Ammonia. Ammonia + 3 NAD+ + 2 H2O <=> Nitrite + 3 NADH + 3 H+ (R00787, EC 1.7.1.15). Catalysed by nitrite reductase (NADH) large subunit: nirB (R2B67_25965); nitrite reductase (NADH) small subunit: nirD (R2B67_25960).

Further reactions:
Ammonia => L-Glutamine. ATP + L-Glutamate + Ammonia <=> ADP + Orthophosphate + L-Glutamine (R00253, EC 6.3.1.2). Catalysed by glutamine synthetase: glnA (R2B67_27270), glnII (R2B67_27485), glnA (R2B67_27555), R2B67_33325.
L-Glutamate <=> Ammonia. L-Glutamate + NAD+ + H2O <=> 2-Oxoglutarate + Ammonia + NADH + H+ (R00243, EC 1.4.1.2). Catalysed by glutamate dehydrogenase: R2B67_22805.
L-Glutamate <=> Ammonia. L-Glutamate + NADP+ + H2O <=> 2-Oxoglutarate + Ammonia + NADPH + H+ (R00248, EC 1.4.1.13, 1.4.1.4). Catalysed by glutamate dehydrogenase (NADP+): gdhA (R2B67_12235); glutamate synthase (NADPH) large chain: gltB (R2B67_28415); glutamate synthase (NADPH) small chain: R2B67_28420.
L-Glutamine => L-Glutamate. 2 L-Glutamate + NADP+ <=> L-Glutamine + 2-Oxoglutarate + NADPH + H+ (R00114, EC 1.4.1.13). Catalysed by glutamate synthase (NADPH) large chain: gltB; glutamate synthase (NADPH) small chain: R2B67_28420.
CO2 => HCO3-. HCO3- + H+ <=> CO2 + H2O (R10092, EC 4.2.1.1). Catalysed by carbonic anhydrase: R2B67_13765, R2B67_28065, R2B67_33835.
2-Nitropropane => Nitrite. Ethylnitronate + Oxygen + Reduced FMN <=> Acetaldehyde + Nitrite + FMN + H2O (R00025, EC 1.13.12.16). Catalysed by nitronate monooxygenase: R2B67_25560.

Other genes on the map:
R2B67_22970: nitrate/nitrite transporter [K02575]
R2B67_26440: NarK/NasA family nitrate transporter [K02575]
